# D-Amino acid metabolism - Thiosulfativibrio zosterae
KEGG pathway tzo00470
Organism: Thiosulfativibrio zosterae (Prokaryotes > Bacteria > other Gammaproteobacteria > Thiosulfativibrio)
Genes are placed on KEGG's reference pathway by orthology. The organism may not use every step.
Class: Metabolism > Metabolism of other amino acids

Reactions
  D-Ornithine <=> 5-Amino-2-oxopentanoic acid. D-Ornithine + 2-Oxo acid <=> 5-Amino-2-oxopentanoic acid + D-Amino acid (R02459, EC 2.6.1.21). Catalysed by D-alanine transaminase: THMIRHAT_07660.
  D-Arginine <=> 5-Guanidino-2-oxopentanoate. D-Arginine + 2-Oxo acid <=> 5-Guanidino-2-oxopentanoate + D-Amino acid (R02924, EC 2.6.1.21). Catalysed by D-alanine transaminase: THMIRHAT_07660.
  L-Alanine <=> D-Alanine (R00401, EC 5.1.1.1). Catalysed by alanine racemase: alr1 (THMIRHAT_13220).
  D-Alanine <=> Pyruvate. D-Alanine + 2-Oxoglutarate <=> Pyruvate + D-Glutamate (R01148, EC 2.6.1.21). Catalysed by D-alanine transaminase: THMIRHAT_07660.
  D-Alanine => D-Alanyl-D-alanine. ATP + 2 D-Alanine <=> ADP + Orthophosphate + D-Alanyl-D-alanine (R01150, EC 6.3.2.4). Catalysed by D-alanine-D-alanine ligase: ddlB (THMIRHAT_06780).
  D-Alanine <=> Pyruvate. D-Amino acid + Pyruvate <=> 2-Oxo acid + D-Alanine (R01344, EC 2.6.1.21). Catalysed by D-alanine transaminase: THMIRHAT_07660.
  D-Glutamate => UDP-N-acetylmuramoyl-L-alanyl-D-glutamate. ATP + UDP-N-acetylmuramoyl-L-alanine + D-Glutamate <=> ADP + Orthophosphate + UDP-N-acetylmuramoyl-L-alanyl-D-glutamate (R02783, EC 6.3.2.9). Catalysed by UDP-N-acetylmuramoylalanine--D-glutamate ligase: murD (THMIRHAT_06550).
  D-Phenylalanine <=> Phenylpyruvate. D-Phenylalanine + 2-Oxoglutarate <=> Phenylpyruvate + D-Glutamate (R01582, EC 2.6.1.21). Catalysed by D-alanine transaminase: THMIRHAT_07660.
  LL-2,6-Diaminoheptanedioate <=> meso-2,6-Diaminoheptanedioate (R02735, EC 5.1.1.7). Catalysed by diaminopimelate epimerase: dapF (THMIRHAT_19400).
  meso-2,6-Diaminoheptanedioate => L-Lysine. meso-2,6-Diaminoheptanedioate <=> L-Lysine + CO2 (R00451, EC 4.1.1.20). Catalysed by diaminopimelate decarboxylase: lysA (THMIRHAT_03510).
  D-Lysine => 6-Amino-2-oxohexanoate. D-Lysine + 2-Oxo acid <=> 6-Amino-2-oxohexanoate + D-Amino acid (R02851, EC 2.6.1.21). Catalysed by D-alanine transaminase: THMIRHAT_07660.
